Organism: Homo sapiens

Components:
- FITM2 (Acyl-coenzyme A diphosphatase FITM2, UniProt Q8N6M3)
- NRSN2 (Neurensin-2, UniProt Q9GZP1)
- CDHR5 (Cadherin-related family member 5, UniProt Q9HBB8)
- GPR52 (G protein-coupled receptor 52, UniProt Q9Y2T5)

hu.MAP: huMAP3_12704.1
Evidence: machine learning method evidence used in automatic assertion (ECO:0008004)

Complex: Predicted complex CDHR5-FITM2-GPR52-NRSN2
Complex Portal accession: CPX-24590